A KEGG organism pathway
Organism: Corynebacterium falsenii (Prokaryotes > Bacteria > Actinomycetota > Corynebacterium)
Projected from a reference pathway through KEGG orthologs, so not all of it need apply to this organism.

[Reaction sequence 1 (genes listed for only part of it)]
1) D-Glucose 1-phosphate => ADP-glucose. ATP + D-Glucose 1-phosphate <=> Diphosphate + ADP-glucose (R00948, EC 2.7.7.27). Catalysed by glucose-1-phosphate adenylyltransferase: CFAL_07595.
2) ADP-glucose => Amylose. Reaction R02421. No gene is listed for this step.
3) Amylose <=> Starch (R02110, EC 2.4.1.18). Catalysed by 1,4-alpha-glucan branching enzyme: CFAL_07345.
4) Starch => Maltodextrin. Reaction R11261. No gene is listed for this step.
5) Maltodextrin <=> 1-alpha-D-[(1->4)-alpha-D-Glucosyl](n-1)-alpha-D-glucopyranoside (R01824, EC 5.4.99.15). Catalysed by (1->4)-alpha-D-glucan 1-alpha-D-glucosylmutase: CFAL_04550.
6) 1-alpha-D-[(1->4)-alpha-D-Glucosyl](n-1)-alpha-D-glucopyranoside => alpha,alpha-Trehalose. 1-alpha-D-[(1->4)-alpha-D-Glucosyl](n-1)-alpha-D-glucopyranoside + H2O <=> alpha,alpha-Trehalose + Maltodextrin (R11256, EC 3.2.1.141). Catalysed by maltooligosyltrehalose trehalohydrolase: CFAL_04525.

[Further reactions]
* D-Glucose 1-phosphate => UDP-glucose. UTP + D-Glucose 1-phosphate <=> Diphosphate + UDP-glucose (R00289, EC 2.7.7.9). Catalysed by UTP--glucose-1-phosphate uridylyltransferase: CFAL_08570.
* Starch => D-Glucose 1-phosphate. Starch + Orthophosphate <=> Amylose + D-Glucose 1-phosphate (R02111, EC 2.4.1.1). Catalysed by 4-alpha-glucanotransferase: CFAL_03470.
* D-Glucose 1-phosphate <=> D-Glucose 6-phosphate (R08639, EC 5.4.2.2). Catalysed by phosphoglucomutase: CFAL_02825.
* D-Glucose => D-Glucose 6-phosphate. ATP + D-Glucose <=> ADP + D-Glucose 6-phosphate (R00299, EC 2.7.1.2). Catalysed by glucokinase: CFAL_04285.
* D-Glucose 6-phosphate <=> D-Fructose 6-phosphate (R00771, EC 5.3.1.9). Catalysed by glucose-6-phosphate isomerase: pgi (CFAL_02710).
* UDP-glucose + D-Glucose 6-phosphate => alpha,alpha'-Trehalose 6-phosphate. UDP-glucose + alpha-D-Glucose 6-phosphate <=> UDP + alpha,alpha'-Trehalose 6-phosphate (R02737, EC 2.4.1.15). Catalysed by trehalose 6-phosphate synthase: CFAL_02065.
* alpha,alpha'-Trehalose 6-phosphate => alpha,alpha-Trehalose. alpha,alpha'-Trehalose 6-phosphate + H2O <=> alpha,alpha-Trehalose + Orthophosphate (R02778, EC 3.1.3.12). Catalysed by trehalose 6-phosphate phosphatase: CFAL_02055.
* alpha,alpha-Trehalose => alpha,alpha'-Trehalose 6-phosphate. alpha,alpha-Trehalose + Protein N(pi)-phospho-L-histidine <=> alpha,alpha'-Trehalose 6-phosphate + Protein histidine (R02780, EC 2.7.1.201). Catalysed by sugar PTS system EIIA component: CFAL_01220.
* D-Glucose 1-phosphate + ADP-glucose => alpha-Maltose 1-phosphate. ADP-glucose + D-Glucose 1-phosphate <=> ADP + alpha-Maltose 1-phosphate (R11530, EC 2.4.1.342). Catalysed by alpha-maltose-1-phosphate synthase: CFAL_07600.
* alpha-Maltose 1-phosphate => Amylose. alpha-Maltose 1-phosphate + Amylose(n) <=> Orthophosphate + Amylose(n+2) (R09994, EC 2.4.99.16). Catalysed by starch synthase (maltosyl-transferring): CFAL_07340.
* Cellobiose => D-Glucose. Cellobiose + H2O <=> 2 D-Glucose (R00306, EC 3.2.1.21). Catalysed by beta-glucosidase: CFAL_03095.
* Cellodextrin => Cellobiose + D-Glucose. Cellodextrin + (n-2) H2O <=> (n-2) D-Glucose + Cellobiose (R02887, EC 3.2.1.21). Catalysed by beta-glucosidase: CFAL_03095.
* Maltose => Maltose 6'-phosphate. Protein N(pi)-phospho-L-histidine + Maltose <=> Protein histidine + Maltose 6'-phosphate (R04111, EC 2.7.1.208). Catalysed by sugar PTS system EIIA component: CFAL_01220.
* Maltose => D-Glucose + Amylose. Amylose + n D-Glucose <=> n Maltose (R05196, EC 2.4.1.25). Catalysed by 4-alpha-glucanotransferase: CFAL_03470.
* Sucrose => D-Glucose + D-Fructose. Sucrose + H2O <=> D-Fructose + D-Glucose (R00801, EC 3.2.1.26). Catalysed by beta-fructofuranosidase: CFAL_07605.
* Sucrose 6-phosphate => D-Fructose + D-Glucose 6-phosphate. Sucrose 6-phosphate + H2O <=> D-Fructose + D-Glucose 6-phosphate (R03921, EC 3.2.1.26). Catalysed by beta-fructofuranosidase: CFAL_07605.
* beta-D-Glucoside => D-Glucose. beta-D-Glucoside + H2O <=> D-Glucose + ROH (R03527, EC 3.2.1.21). Catalysed by beta-glucosidase: CFAL_03095.

[Compounds on the reference map, across all species]
UDP-glucose; D-Glucose; D-Fructose 6-phosphate; Sucrose; D-Glucose 6-phosphate; D-Fructose; D-Glucose 1-phosphate; Cellobiose; Maltose; Isomaltose; Starch; Dextran; GDP-glucose; ADP-glucose; CDP-glucose; beta-D-Glucose 1-phosphate; alpha,alpha'-Trehalose 6-phosphate; Amylose; Dextrin; Cellulose; beta-D-Glucoside; 1,3-beta-D-Glucan; Cyclomaltodextrin; alpha,alpha-Trehalose; alpha-D-Glucose 1,6-bisphosphate; Levanbiose; Cellodextrin; Maltodextrin; Sucrose 6'-phosphate; Maltose 6'-phosphate; (2,1-beta-D-Fructosyl)n; 6-Phospho-beta-D-glucosyl-(1,4)-D-glucose; 3-Ketosucrose; Levan; 1-alpha-D-[(1->4)-alpha-D-Glucosyl](n-1)-alpha-D-glucopyranoside; Sucrose 6-phosphate; alpha-Maltose 1-phosphate

The pathway described above: Starch and sucrose metabolism - Corynebacterium falsenii
KEGG pathway cfn00500
Class: Metabolism > Carbohydrate metabolism

[Related pathways]
* Glycolysis / Gluconeogenesis; Amino sugar and nucleotide sugar metabolism
